A KEGG organism pathway
Organism: Streptomyces ficellus (Prokaryotes > Bacteria > Actinomycetota > Streptomyces)
Projected from a reference pathway through KEGG orthologs, so not all of it need apply to this organism.

[Genes]
mfd (EIZ62_19765): transcription-repair coupling factor [K03723; EC 5.6.2.4]
EIZ62_03320: excinuclease ABC subunit UvrA [K03701]
uvrA (EIZ62_25405): excinuclease ABC subunit UvrA [K03701]
uvrB (EIZ62_25370): excinuclease ABC subunit UvrB [K03702]
uvrC (EIZ62_25435): excinuclease ABC subunit UvrC [K03703]
EIZ62_10875: ATP-dependent DNA helicase UvrD2 [K03657; EC 5.6.2.4]
EIZ62_10895: ATP-dependent helicase [K03657; EC 5.6.2.4]
pcrA (EIZ62_12545): DNA helicase PcrA [K03657; EC 5.6.2.4]
polA (EIZ62_25195): DNA polymerase I [K02335; EC 2.7.7.7]
ligA (EIZ62_09020): NAD-dependent DNA ligase LigA [K01972; EC 6.5.1.2]
EIZ62_18190: DEAD/DEAH box helicase [K10843; EC 5.6.2.4]

The pathway described above: Nucleotide excision repair - Streptomyces ficellus
KEGG pathway sfic03420
Class: Genetic Information Processing > Replication and repair
